Pathway: Pentose and glucuronate interconversions - Nomia melanderi (Alkali bee)
KEGG pathway nmea00040
Organism: Nomia melanderi (Alkali bee) (Eukaryotes > Animals > Insects > Hymenoptera)
The steps and any description are KEGG's general ones. This genome's genes are matched to them by orthology.
Class: Metabolism > Carbohydrate metabolism

[Glucuronate pathway (uronate pathway) (module M00014, complete in this genome)]
1. UDP-glucose <=> UDP-glucuronate. UDP-glucose + H2O + 2 NAD+ <=> UDP-glucuronate + 2 NADH + 2 H+ (R00286, EC 1.1.1.22). Catalysed by UDPglucose 6-dehydrogenase: sgl (116429831).
2. UDP-glucuronate <=> beta-D-Glucuronoside. UDP-glucuronate + ROH <=> UDP + beta-D-Glucuronoside (R01383, EC 2.4.1.17). Catalysed by glucuronosyltransferase: 116427780, 116428737, 116428812, 116428813, 116428822, 116428823, 116431255, 116431335, 116425035, 116425206, 116425479, 116425480, 116425481, 116433332.
3. beta-D-Glucuronoside => D-Glucuronate. H2O + beta-D-Glucuronoside <=> D-Glucuronate + Alcohol (R01478, EC 3.2.1.31). Catalysed by beta-glucuronidase: 116428079.
4. D-Glucuronate <=> L-Gulonate. L-Gulonate + NADP+ <=> D-Glucuronate + NADPH + H+ (R01481, EC 1.1.1.2). Catalysed by alcohol dehydrogenase (NADP+): 116427475, 116431848.
5. L-Gulonate <=> 3-Dehydro-L-gulonate. L-Gulonate + NAD+ <=> 3-Dehydro-L-gulonate + NADH + H+ (R02640, EC 1.1.1.45). Catalysed by L-gulonate 3-dehydrogenase: Had1 (116424552).
6. 3-Dehydro-L-gulonate <=> L-Xylulose. Reaction R01905. No gene is listed for this step.
7. L-Xylulose <=> Xylitol. Xylitol + NADP+ <=> L-Xylulose + NADPH + H+ (R01904, EC 1.1.1.10). Catalysed by L-xylulose reductase: 116430500.
8. Xylitol <=> D-Xylulose. Xylitol + NAD+ <=> D-Xylulose + NADH + H+ (R01896, EC 1.1.1.14). Catalysed by L-iditol 2-dehydrogenase: 116430310.
9. D-Xylulose <=> D-Xylulose 5-phosphate. ATP + D-Xylulose <=> ADP + D-Xylulose 5-phosphate (R01639, EC 2.7.1.17). Catalysed by xylulokinase: 116427855.

[Further reactions]
- D-Glucose 1-phosphate => UDP-glucose. UTP + D-Glucose 1-phosphate <=> Diphosphate + UDP-glucose (R00289, EC 2.7.7.9). Catalysed by UTP--glucose-1-phosphate uridylyltransferase: UGP (116425819).
- Xylitol <=> D-Xylose. Xylitol + NADP+ <=> D-Xylose + NADPH + H+ (R01431, EC 1.1.1.21). Catalysed by aldehyde reductase: 116431577, 116431559.
- D-Xylose => D-Xylonolactone. D-Xylose + NADP+ <=> D-Xylonolactone + NADPH + H+ (R01430, EC 1.1.1.179). Catalysed by dihydrodiol dehydrogenase / D-xylose 1-dehydrogenase (NADP): 116431184.
- D-Ribulose 5-phosphate <=> D-Xylulose 5-phosphate (R01529, EC 5.1.3.1). Catalysed by ribulose-phosphate 3-epimerase: Rpe (116425474).
- D-Ribulose <=> D-Ribulose 5-phosphate. ATP + D-Ribulose <=> ADP + D-Ribulose 5-phosphate (R01526, EC 2.7.1.47). Catalysed by D-ribulokinase: 116427559.
- L-Arabitol <=> L-Arabinose. L-Arabitol + NAD+ <=> L-Arabinose + NADH + H+ (R01758, EC 1.1.1.21). Catalysed by aldehyde reductase: 116431577, 116431559.
- L-Arabitol <=> L-Arabinose. L-Arabitol + NADP+ <=> L-Arabinose + NADPH + H+ (R01759, EC 1.1.1.21). Catalysed by aldehyde reductase: 116431577, 116431559.

[Modules complete in this genome]
- Glucuronate pathway (uronate pathway) (M00014)
